# Cell wall organisation > cutin and suberin > cuticular lipid formation > alkane-forming pathway > CER1-CER3 alkane-forming complex > electron supply module > NADH:cytochrome-b5 reductase (CBR)

Organism: Manihot esculenta
Source: MapMan bin assignment (MapMan store resource 540)

Genes assigned to this bin (2):
- LOC110613868 (NADH--cytochrome b5 reductase 1)
- LOC110623529 (NADH--cytochrome b5 reductase 1)

Identifier: 21.9.1.7.1.3.1
Parent bin: Cell wall organisation > cutin and suberin > cuticular lipid formation > alkane-forming pathway > CER1-CER3 alkane-forming complex > electron supply module
